# One carbon pool by folate - Phycodurus eques (leafy seadragon)
KEGG pathway pee00670
Organism: Phycodurus eques (leafy seadragon) (Eukaryotes > Animals > Fishes > other Teleostei)
Projected from a reference pathway through KEGG orthologs, so not all of it need apply to this organism.
Class: Metabolism > Metabolism of cofactors and vitamins

[C1-unit interconversion, eukaryotes (module M00141, complete in this genome)]
Step 1: Tetrahydrofolate <=> 5,10-Methylenetetrahydrofolate. 5,10-Methylenetetrahydrofolate + Glycine + H2O <=> Tetrahydrofolate + L-Serine (R00945, EC 2.1.2.1). Catalysed by glycine hydroxymethyltransferase: shmt2 (133409173), 133414857, 133415292.
Step 2: 5,10-Methylenetetrahydrofolate <=> 5,10-Methenyltetrahydrofolate. 5,10-Methylenetetrahydrofolate + NADP+ <=> 5,10-Methenyltetrahydrofolate + NADPH (R01220, EC 1.5.1.5). Catalysed by methylenetetrahydrofolate dehydrogenase (NADP+) / methenyltetrahydrofolate cyclohydrolase / formyltetrahydrofolate synthetase: mthfd1b (133412982). Alternatively: 5,10-Methylenetetrahydrofolate + NAD+ <=> 5,10-Methenyltetrahydrofolate + NADH (R01218, EC 1.5.1.15). Catalysed by methylenetetrahydrofolate dehydrogenase(NAD+) / 5,10-methenyltetrahydrofolate cyclohydrolase: mthfd2l (133400000), mthfd2 (133400664).
Step 3: 5,10-Methenyltetrahydrofolate <=> 10-Formyltetrahydrofolate. 5,10-Methenyltetrahydrofolate + H2O <=> 10-Formyltetrahydrofolate + H+ (R01655, EC 3.5.4.9). Catalysed by methylenetetrahydrofolate dehydrogenase (NADP+) / methenyltetrahydrofolate cyclohydrolase / formyltetrahydrofolate synthetase: mthfd1b; methylenetetrahydrofolate dehydrogenase(NAD+) / 5,10-methenyltetrahydrofolate cyclohydrolase: mthfd2l, mthfd2.
Step 4: 10-Formyltetrahydrofolate <=> Tetrahydrofolate. Tetrahydrofolate + Formate + ATP <=> ADP + Orthophosphate + 10-Formyltetrahydrofolate (R00943, EC 6.3.4.3). Catalysed by methylenetetrahydrofolate dehydrogenase (NADP+) / methenyltetrahydrofolate cyclohydrolase / formyltetrahydrofolate synthetase: mthfd1b; monofunctional C1-tetrahydrofolate synthase, mitochondrial: mthfd1l (133416872).

[Methionine degradation (module M00035, complete in this genome)]
Step 1: L-Methionine => S-Adenosyl-L-methionine. Orthophosphate + Diphosphate + S-Adenosyl-L-methionine <=> ATP + L-Methionine + H2O (R00177, EC 2.5.1.6). Catalysed by S-adenosylmethionine synthetase: mat2ab (133399754), mat1a (133409661), mat2aa (133414015), mat2b (133416016).
Step 2: S-Adenosyl-L-methionine => S-Adenosyl-L-homocysteine. S-Adenosyl-L-methionine + DNA cytosine <=> S-Adenosyl-L-homocysteine + 5-Methylcytosine in DNA (R04858, EC 2.1.1.37). Catalysed by DNA (cytosine-5)-methyltransferase 1: dnmt1 (133415158); DNA (cytosine-5)-methyltransferase 3: dnmt3ab (133412471), dnmt3aa (133416712).
Step 3: S-Adenosyl-L-homocysteine => L-Homocysteine. S-Adenosyl-L-homocysteine + H2O <=> Adenosine + L-Homocysteine (R00192, EC 3.13.2.1). Catalysed by adenosylhomocysteinase: ahcyl2b (133397409), 133402873, ahcyl1 (133406854), 133408455, ahcy (133408731).
Step 4: L-Serine + L-Homocysteine => L-Cystathionine. L-Serine + L-Homocysteine <=> L-Cystathionine + H2O (R01290, EC 4.2.1.22). Catalysed by cystathionine beta-synthase: cbsa (133412330).

[Betaine biosynthesis, choline => betaine (module M00555, complete in this genome)]
Step 1: Choline => Betaine aldehyde. Choline + Acceptor <=> Betaine aldehyde + Reduced acceptor (R01025, EC 1.1.99.1). Catalysed by choline dehydrogenase: chdh (133399477).
Step 2: Betaine aldehyde => Betaine. Betaine aldehyde + NAD+ + H2O <=> Betaine + NADH + 2 H+ (R02565, EC 1.2.1.8). Catalysed by aldehyde dehydrogenase family 7 member A1: aldh7a1 (133406828). Alternatively: Betaine aldehyde + NADP+ + H2O <=> Betaine + NADPH + 2 H+ (R02566, EC 1.2.1.8). Catalysed by aldehyde dehydrogenase family 7 member A1: aldh7a1.

[Betaine metabolism, animals, betaine => glycine (module M00974, complete in this genome)]
Step 1: Betaine => N,N-Dimethylglycine. Betaine + L-Homocysteine <=> N,N-Dimethylglycine + L-Methionine (R02821, EC 2.1.1.5). Catalysed by betaine-homocysteine S-methyltransferase: 133399939, bhmt (133413362).
Step 2: N,N-Dimethylglycine => Sarcosine. N,N-Dimethylglycine + Tetrahydrofolate + Electron-transferring flavoprotein <=> Sarcosine + 5,10-Methylenetetrahydrofolate + Reduced electron-transferring flavoprotein (R01565, EC 1.5.8.4). Catalysed by dimethylglycine dehydrogenase: dmgdh (133413930).
Step 3: Sarcosine => Glycine. Sarcosine + Tetrahydrofolate + Electron-transferring flavoprotein <=> Glycine + 5,10-Methylenetetrahydrofolate + Reduced electron-transferring flavoprotein (R00611, EC 1.5.8.3). Catalysed by sarcosine dehydrogenase: sardh (133414082).

[Further reactions]
  L-Cystathionine => L-Cysteine. L-Cystathionine + H2O <=> L-Cysteine + Ammonia + 2-Oxobutanoate (R01001, EC 4.4.1.1). Catalysed by cystathionine gamma-lyase: 133406225.
  5-Methyltetrahydrofolate <=> Tetrahydrofolate. 5-Methyltetrahydrofolate + L-Homocysteine <=> Tetrahydrofolate + L-Methionine (R00946, EC 2.1.1.13). Catalysed by 5-methyltetrahydrofolate--homocysteine methyltransferase: mtr (133417544).
  Tetrahydrofolate <=> 5,10-Methylenetetrahydrofolate. [Protein]-S8-aminomethyldihydrolipoyllysine + Tetrahydrofolate <=> Dihydrolipoylprotein + 5,10-Methylenetetrahydrofolate + Ammonia (R04125, EC 2.1.2.10). Catalysed by glycine cleavage system T protein (aminomethyltransferase): amt (133399290).
  5,10-Methylenetetrahydrofolate => 5-Methyltetrahydrofolate. 5-Methyltetrahydrofolate + NADP+ <=> 5,10-Methylenetetrahydrofolate + NADPH + H+ (R01224, EC 1.5.1.53). Catalysed by methylenetetrahydrofolate reductase (NADPH): mthfr (133408300).
  5,10-Methylenetetrahydrofolate <=> Dihydrofolate. dUMP + 5,10-Methylenetetrahydrofolate <=> Dihydrofolate + dTMP (R02101, EC 2.1.1.45). Catalysed by thymidylate synthase: tyms (133396433).
  Dihydrofolate <=> Tetrahydrofolate. Tetrahydrofolate + NAD+ <=> Dihydrofolate + NADH + H+ (R00936, EC 1.5.1.3). Catalysed by dihydrofolate reductase: dhfr (133400447), zgc:153031 (133403065).
  Dihydrofolate <=> Tetrahydrofolate. Tetrahydrofolate + NADP+ <=> Dihydrofolate + NADPH + H+ (R00939, EC 1.5.1.3). Catalysed by dihydrofolate reductase: dhfr, zgc:153031.
  5,10-Methenyltetrahydrofolate => Folinic acid. Folinic acid <=> 5,10-Methenyltetrahydrofolate + H2O (R02300, EC 2.1.2.10). Catalysed by glycine cleavage system T protein (aminomethyltransferase): amt.
  Folinic acid => 5,10-Methenyltetrahydrofolate. ATP + Folinic acid + H+ <=> ADP + Orthophosphate + 5,10-Methenyltetrahydrofolate (R02301, EC 6.3.3.2). Catalysed by 5-formyltetrahydrofolate cyclo-ligase: mthfs (133416343).
  5,10-Methenyltetrahydrofolate <=> 5-Formiminotetrahydrofolate. 5-Formiminotetrahydrofolate + H+ <=> 5,10-Methenyltetrahydrofolate + Ammonia (R02302, EC 4.3.1.4). Catalysed by glutamate formiminotransferase / formiminotetrahydrofolate cyclodeaminase: ftcd (133411106).
  5-Formiminotetrahydrofolate <=> Tetrahydrofolate. 5-Formiminotetrahydrofolate + L-Glutamate <=> Tetrahydrofolate + N-Formimino-L-glutamate (R02287, EC 2.1.2.5). Catalysed by glutamate formiminotransferase / formiminotetrahydrofolate cyclodeaminase: ftcd.
  5,10-Methenyltetrahydrofolate => Tetrahydrofolate. 5'-Phosphoribosylglycinamide + 5,10-Methenyltetrahydrofolate + H2O <=> 5'-Phosphoribosyl-N-formylglycinamide + Tetrahydrofolate (R04326, EC 2.1.2.2). Catalysed by phosphoribosylamine--glycine ligase / phosphoribosylglycinamide formyltransferase / phosphoribosylformylglycinamidine cyclo-ligase: gart (133412147).
  Folinic acid => Tetrahydrofolate. Folinic acid + L-Glutamate <=> Tetrahydrofolate + N-Formyl-L-glutamate (R03189, EC 2.1.2.5). Catalysed by glutamate formiminotransferase / formiminotetrahydrofolate cyclodeaminase: ftcd.
  10-Formyltetrahydrofolate => Tetrahydrofolate. 10-Formyltetrahydrofolate + NADP+ + H2O <=> Tetrahydrofolate + CO2 + NADPH + H+ (R00941, EC 1.5.1.6). Catalysed by formyltetrahydrofolate dehydrogenase: 133398182, aldh1l1 (133408953).
  10-Formyltetrahydrofolate <=> Tetrahydrofolate. 10-Formyltetrahydrofolate + 5'-Phosphoribosylglycinamide <=> Tetrahydrofolate + 5'-Phosphoribosyl-N-formylglycinamide (R04325, EC 2.1.2.2). Catalysed by phosphoribosylamine--glycine ligase / phosphoribosylglycinamide formyltransferase / phosphoribosylformylglycinamidine cyclo-ligase: gart.
  10-Formyltetrahydrofolate <=> Tetrahydrofolate. 10-Formyltetrahydrofolate + 1-(5'-Phosphoribosyl)-5-amino-4-imidazolecarboxamide <=> Tetrahydrofolate + 1-(5'-Phosphoribosyl)-5-formamido-4-imidazolecarboxamide (R04560, EC 2.1.2.3). Catalysed by phosphoribosylaminoimidazolecarboxamide formyltransferase / IMP cyclohydrolase: atic (133416605).
  Glycine + S-Adenosyl-L-methionine => Sarcosine + S-Adenosyl-L-homocysteine. S-Adenosyl-L-methionine + Glycine <=> S-Adenosyl-L-homocysteine + Sarcosine (R00367, EC 2.1.1.20). Catalysed by glycine N-methyltransferase: gnmt (133413175).
  L-Homocysteine => L-Methionine. S-Methyl-L-methionine + L-Homocysteine <=> 2 L-Methionine (R11063, EC 2.1.1.10). Catalysed by homocysteine S-methyltransferase: zgc:172121 (133406851).
  Folate => Tetrahydrofolate. Tetrahydrofolate + 2 NAD+ <=> Folate + 2 NADH + 2 H+ (R00937, EC 1.5.1.3). Catalysed by dihydrofolate reductase: dhfr, zgc:153031.
  Folate => Tetrahydrofolate. Tetrahydrofolate + 2 NADP+ <=> Folate + 2 NADPH + 2 H+ (R00940, EC 1.5.1.3). Catalysed by dihydrofolate reductase: dhfr, zgc:153031.
  Folate <=> Dihydrofolate. Dihydrofolate + NAD+ <=> Folate + NADH + H+ (R02235, EC 1.5.1.3). Catalysed by dihydrofolate reductase: dhfr, zgc:153031.
  Folate <=> Dihydrofolate. Dihydrofolate + NADP+ <=> Folate + NADPH + H+ (R02236, EC 1.5.1.3). Catalysed by dihydrofolate reductase: dhfr, zgc:153031.

[Other genes on the map]
  gldc (133400102): LOW QUALITY PROTEIN: glycine dehydrogenase (decarboxylating), mitochondrial [K00281; EC 1.4.4.2]
  dldh (133403031): dihydrolipoyl dehydrogenase, mitochondrial [K00382; EC 1.8.1.4]
  133403156: glycine cleavage system H protein [K02437]
  gcshb (133416485): glycine cleavage system H protein [K02437]

[Modules complete in this genome]
  Methionine degradation (M00035)
  C1-unit interconversion, eukaryotes (M00141)
  Cysteine biosynthesis, homocysteine + serine => cysteine (M00338)
  Betaine biosynthesis, choline => betaine (M00555)
  Glycine cleavage system (M00621)
  Betaine metabolism, animals, betaine => glycine (M00974)
